Glycerolipid metabolism in Acrocephalus arundinaceus

Class: Lipid metabolism. Proteins placed by automatic annotation (unreviewed entries).

Member: diacylglycerol kinase (ATP) (EC 2.7.1.107). Genes: Dgkd_1 (ACRARU_R12021, A0A7K7PN96)
  a 1,2-diacyl-sn-glycerol + ATP = a 1,2-diacyl-sn-glycero-3-phosphate + ADP + H(+) [RHEA:10272]
  1,2-di-(9Z-octadecenoyl)-sn-glycerol + ATP = 1,2-di-(9Z-octadecenoyl)-sn-glycero-3-phosphate + ADP + H(+) [RHEA:40327]
Member: diacylglycerol kinase (ATP) (EC 2.7.1.107); acylglycerol kinase (EC 2.7.1.94); ceramide kinase (EC 2.7.1.138). Genes: Agk (ACRARU_R00461, A0A7K7P2I2)
  a 1,2-diacyl-sn-glycerol + ATP = a 1,2-diacyl-sn-glycero-3-phosphate + ADP + H(+) [RHEA:10272]
  1,2-di-(9Z-octadecenoyl)-sn-glycerol + ATP = 1,2-di-(9Z-octadecenoyl)-sn-glycero-3-phosphate + ADP + H(+) [RHEA:40327]
  a 1-acyl-sn-glycerol + ATP = a 1-acyl-sn-glycero-3-phosphate + ADP + H(+) [RHEA:33747]
  1-(5Z,8Z,11Z,14Z-eicosatetraenoyl)-sn-glycerol + ATP = 1-(5Z,8Z,11Z,14Z-eicosatetraenoyl)-sn-glycero-3-phosphate + ADP + H(+) [RHEA:43328]
  a monoacylglycerol + ATP = a monoacyl-sn-glycero-3-phosphate + ADP + H(+) [RHEA:19293]
  a 2-acylglycerol + ATP = a 2-acyl-sn-glycerol 3-phosphate + ADP + H(+) [RHEA:39847]
  an N-acylsphing-4-enine + ATP = an N-acylsphing-4-enine 1-phosphate + ADP + H(+) [RHEA:17929]
  1-hexadecanoyl-sn-glycerol + ATP = 1-hexadecanoyl-sn-glycero-3-phosphate + ADP + H(+) [RHEA:43308]
  N-(hexanoyl)sphing-4-enine + ATP = N-hexanoylsphing-4-enine 1-phosphate + ADP + H(+) [RHEA:43312]
  2-(5Z,8Z,11Z,14Z-eicosatetraenoyl)-glycerol + ATP = 2-(5Z,8Z,11Z,14Z-eicosatetraenoyl)-sn-glycero-3-phosphate + ADP + H(+) [RHEA:43316]
  1-(9Z-octadecenoyl)-sn-glycerol + ATP = 1-(9Z-octadecenoyl)-sn-glycero-3-phosphate + ADP + H(+) [RHEA:41079]
Member: diacylglycerol kinase (ATP) (EC 2.7.1.107); alkylglycerol kinase (EC 2.7.1.93). Genes: Dgkq (ACRARU_R12892, A0A7K7PSS2)
  a 1,2-diacyl-sn-glycerol + ATP = a 1,2-diacyl-sn-glycero-3-phosphate + ADP + H(+) [RHEA:10272]
  1,2-di-(9Z-octadecenoyl)-sn-glycerol + ATP = 1,2-di-(9Z-octadecenoyl)-sn-glycero-3-phosphate + ADP + H(+) [RHEA:40327]
  1-octadecanoyl-2-(5Z,8Z,11Z,14Z-eicosatetraenoyl)-sn-glycerol + ATP = 1-octadecanoyl-2-(5Z,8Z,11Z,14Z-eicosatetraenoyl)-sn-glycero-3-phosphate + ADP + H(+) [RHEA:40323]
  a 1-O-alkyl-sn-glycerol + ATP = a 1-O-alkyl-sn-glycero-3-phosphate + ADP + H(+) [RHEA:16937]
  1-O-alkyl-2-acyl-sn-glycerol + ATP = 1-O-alkyl-2-acyl-sn-glycero-3-phosphate + ADP + H(+) [RHEA:44072]
  1-O-hexadecyl-sn-glycerol + ATP = 1-O-hexadecyl-sn-glycero-3-phosphate + ADP + H(+) [RHEA:41672]
  1-O-hexadecyl-2-acetyl-sn-glycerol + ATP = 1-O-hexadecyl-2-acetyl-sn-glycero-3-phosphate + ADP + H(+) [RHEA:41676]
Member: diacylglycerol kinase (ATP) (EC 2.7.1.107). Genes: Dgke (ACRARU_R03441, A0A7K7P9G2)
  a 1,2-diacyl-sn-glycerol + ATP = a 1,2-diacyl-sn-glycero-3-phosphate + ADP + H(+) [RHEA:10272]
  1,2-di-(9Z-octadecenoyl)-sn-glycerol + ATP = 1,2-di-(9Z-octadecenoyl)-sn-glycero-3-phosphate + ADP + H(+) [RHEA:40327]
  1-octadecanoyl-2-(9Z,12Z)-octadecadienoyl-sn-glycerol + ATP = 1-octadecanoyl-2-(9Z,12Z-octadecadienoyl)-sn-glycero-3-phosphate + ADP + H(+) [RHEA:40339]
  1-eicosanoyl-2-(5Z,8Z,11Z,14Z)-eicosatetraenoyl-sn-glycerol + ATP = 1-eicosanoyl-2-(5Z,8Z,11Z,14Z)-eicosatetraenoyl-sn-glycero-3-phosphate + ADP + H(+) [RHEA:40331]
  1-hexadecanoyl-2-(5Z,8Z,11Z,14Z-eicosatetraenoyl)-sn-glycerol + ATP = 1-hexadecanoyl-2-(5Z,8Z,11Z,14Z-eicosatetraenoyl)-sn-glycero-3-phosphate + ADP + H(+) [RHEA:40335]
  1,2-di-(5Z,8Z,11Z,14Z)-eicosatetraenoyl-sn-glycerol + ATP = 1,2-di-(5Z,8Z,11Z,14Z)-eicosatetraenoyl-sn-glycero-3-phosphate + ADP + H(+) [RHEA:40351]
  1,2-di-(9Z,12Z-octadecadienoyl)-sn-glycerol + ATP = 1,2-di-(9Z,12Z-octadecadienoyl)-sn-glycero-3-phosphate + ADP + H(+) [RHEA:40355]
Member: diacylglycerol kinase (ATP) (EC 2.7.1.107). Genes: Dgkd_0 (ACRARU_R13311, A0A7K7PN66)
  1,2-di-(9Z-octadecenoyl)-sn-glycerol + ATP = 1,2-di-(9Z-octadecenoyl)-sn-glycero-3-phosphate + ADP + H(+) [RHEA:40327]
  a 1,2-diacyl-sn-glycerol + ATP = a 1,2-diacyl-sn-glycero-3-phosphate + ADP + H(+) [RHEA:10272]
Member: diacylglycerol kinase (ATP) (EC 2.7.1.107). Genes: Dgki (ACRARU_R00460, A0A7K7P288)
  1,2-di-(9Z-octadecenoyl)-sn-glycerol + ATP = 1,2-di-(9Z-octadecenoyl)-sn-glycero-3-phosphate + ADP + H(+) [RHEA:40327]
  a 1,2-diacyl-sn-glycerol + ATP = a 1,2-diacyl-sn-glycero-3-phosphate + ADP + H(+) [RHEA:10272]
  1-octadecanoyl-2-(5Z,8Z,11Z,14Z-eicosatetraenoyl)-sn-glycerol + ATP = 1-octadecanoyl-2-(5Z,8Z,11Z,14Z-eicosatetraenoyl)-sn-glycero-3-phosphate + ADP + H(+) [RHEA:40323]
Member: diacylglycerol kinase (ATP) (EC 2.7.1.107). Genes: Dgkb_1 (ACRARU_R10261, A0A7K7PBD1)
  1,2-di-(9Z-octadecenoyl)-sn-glycerol + ATP = 1,2-di-(9Z-octadecenoyl)-sn-glycero-3-phosphate + ADP + H(+) [RHEA:40327]
  a 1,2-diacyl-sn-glycerol + ATP = a 1,2-diacyl-sn-glycero-3-phosphate + ADP + H(+) [RHEA:10272]
  1-octadecanoyl-2-(5Z,8Z,11Z,14Z-eicosatetraenoyl)-sn-glycerol + ATP = 1-octadecanoyl-2-(5Z,8Z,11Z,14Z-eicosatetraenoyl)-sn-glycero-3-phosphate + ADP + H(+) [RHEA:40323]
  1,2-didecanoyl-sn-glycerol + ATP = 1,2-didecanoyl-sn-glycero-3-phosphate + ADP + H(+) [RHEA:43428]
